# beta-Lactam resistance - Cellulomonas shaoxiangyii
KEGG pathway celz01501
Organism: Cellulomonas shaoxiangyii (Prokaryotes > Bacteria > Actinomycetota > Cellulomonas)
Derived from the reference map by orthology, which does not show that the pathway is active here.
Class: Human Diseases > Drug resistance: antimicrobial

[Interactions and regulation (reference wiring, genes placed by orthology)]
- bla inhibits beta-Lactam antibiotics.
- beta-Lactam antibiotics inhibits E5225_10310 [ftsI].
- beta-Lactam antibiotics indirectly activates E5225_01170 [oppA] group (E5225_01170 [oppA], E5225_01180 [oppB], E5225_01185 [oppC], E5225_01190 [oppD], E5225_01195 [oppF]).
- E5225_01170 [oppA] group indirectly activates E5225_03110 [nagZ].

[Genes]
- E5225_03110: hypothetical protein [K01207; EC 3.2.1.52]
- E5225_01170: peptide ABC transporter substrate-binding protein [K15580]
- E5225_01180: ABC transporter permease [K15581]
- E5225_01185: ABC transporter permease [K15582]
- E5225_01190: ABC transporter ATP-binding protein [K15583]
- E5225_01195: ABC transporter ATP-binding protein [K10823]
- bla (E5225_16105): class A beta-lactamase [K17836; EC 3.5.2.6]
- E5225_10310: peptidoglycan glycosyltransferase [K03587; EC 3.4.16.4]
